MapMan bin: Protein modification > phosphorylation > protein kinase (ULK)
Species: Carica papaya
Database: MapMan bin assignment (PLAZA 5.0)
Identifier: 18.4.17
Parent bin: Protein modification > phosphorylation

Genes assigned to this bin (4):
- Cpa.g.c41347
- Cpa.g.sc16.105
- Cpa.g.sc56.42
- Cpa.g.sc794.3
